Organism: Ornithinimicrobium pratense. Proteins placed by automatic annotation (unreviewed entries).

Member: glycerol-3-phosphate dehydrogenase [NAD(P)(+)] (EC 1.1.1.94); glycerol-3-phosphate dehydrogenase (NAD(+)) (EC 1.1.1.8). Genes: gpsA (FY030_10035, A0A5J6V4T9)
  sn-glycerol 3-phosphate + NAD(+) = dihydroxyacetone phosphate + NADH + H(+) [RHEA:11092]
  sn-glycerol 3-phosphate + NADP(+) = dihydroxyacetone phosphate + NADPH + H(+) [RHEA:11096]

Pathway: glycerophospholipid metabolism (membrane lipid metabolism) in Ornithinimicrobium pratense.
